# Pyrimidine metabolism - Rasiella rasia
KEGG pathway mgel00240
Organism: Rasiella rasia (Prokaryotes > Bacteria > Bacteroidota > Rasiella)
Derived from the reference map by orthology, which does not show that the pathway is active here.
Only part of this genome's gene assignments is listed here.
Class: Metabolism > Nucleotide metabolism

Reactions:
  L-Glutamine => Carbamoyl phosphate. 2 ATP + L-Glutamine + HCO3- + H2O <=> 2 ADP + Orthophosphate + L-Glutamate + Carbamoyl phosphate (R00575, EC 6.3.5.5). Catalysed by carbamoyl-phosphate synthase large subunit: carB (G5B37_14755); carbamoyl-phosphate synthase small subunit: carA (G5B37_06390).
  N-Carbamoyl-L-aspartate <=> (S)-Dihydroorotate. (S)-Dihydroorotate + H2O <=> N-Carbamoyl-L-aspartate (R01993, EC 3.5.2.3). Catalysed by dihydroorotase: G5B37_03155.
  Orotidine 5'-phosphate => UMP. Orotidine 5'-phosphate <=> UMP + CO2 (R00965, EC 4.1.1.23). Catalysed by orotidine-5'-phosphate decarboxylase: pyrF (G5B37_13515).
  dUTP => dUMP. dUTP + H2O <=> dUMP + Diphosphate (R02100, EC 3.6.1.23). Catalysed by dUTP diphosphatase: dut (G5B37_10360).
  Uracil => UMP. UMP + Diphosphate <=> Uracil + 5-Phospho-alpha-D-ribose 1-diphosphate (R00966, EC 2.4.2.9). Catalysed by pyrimidine operon attenuation protein / uracil phosphoribosyltransferase: pyrR (G5B37_02795).
  UMP => Uridine. UMP + H2O <=> Uridine + Orthophosphate (R00963, EC 3.1.3.5). Catalysed by 5'/3'-nucleotidase: surE (G5B37_07375).
  Uridine => UMP. ATP + Uridine <=> ADP + UMP (R00964, EC 2.7.1.48). Catalysed by uridine kinase: udk (G5B37_00385).
  Uridine => UMP. UTP + Uridine <=> UDP + UMP (R00967). Catalysed by uridine kinase: udk.
  Uridine => UMP. GTP + Uridine <=> GDP + UMP (R00968, EC 2.7.1.48). Catalysed by uridine kinase: udk.
  Uridine => UMP. ITP + Uridine <=> IDP + UMP (R00970). Catalysed by uridine kinase: udk.
  Uridine <=> Uracil. Uridine + Orthophosphate <=> Uracil + alpha-D-Ribose 1-phosphate (R01876, EC 2.4.2.3). Catalysed by uridine phosphorylase: G5B37_02040.
  Uridine => UMP. dGTP + Uridine <=> dGDP + UMP (R01880). Catalysed by uridine kinase: udk.
  Uridine => UMP. dTTP + Uridine <=> dTDP + UMP (R02097). Catalysed by uridine kinase: udk.
  Uridine => UMP. dCTP + Uridine <=> dCDP + UMP (R02327). Catalysed by uridine kinase: udk.
  Uridine => UMP. dUTP + Uridine <=> dUDP + UMP (R02332). Catalysed by uridine kinase: udk.
  dUMP => Deoxyuridine. dUMP + H2O <=> Deoxyuridine + Orthophosphate (R02102, EC 3.1.3.5). Catalysed by 5'/3'-nucleotidase: surE.
  Deoxyuridine => dUMP. ATP + Deoxyuridine <=> ADP + dUMP (R02099, EC 2.7.1.21). Catalysed by thymidine kinase: G5B37_09775.
  Deoxyuridine <=> Uracil. Deoxyuridine + Orthophosphate <=> Uracil + 2-Deoxy-D-ribose 1-phosphate (R02484, EC 2.4.2.3). Catalysed by uridine phosphorylase: G5B37_02040.
  dTMP => Thymidine. dTMP + H2O <=> Thymidine + Orthophosphate (R01569, EC 3.1.3.5). Catalysed by 5'/3'-nucleotidase: surE.
  Thymidine => dTMP. ATP + Thymidine <=> ADP + dTMP (R01567, EC 2.7.1.21). Catalysed by thymidine kinase: G5B37_09775.
  dTTP => dTMP. dTTP + H2O <=> dTMP + Diphosphate (R11323, EC 3.6.1.-). Catalysed by nucleoside triphosphate pyrophosphatase: maf (G5B37_05120).
  UTP => UMP. UTP + H2O <=> UMP + Diphosphate (R00662, EC 3.6.1.-). Catalysed by nucleoside triphosphate pyrophosphatase: maf.
  CTP => CMP. CTP + H2O <=> CMP + Diphosphate (R00515, EC 3.6.1.-). Catalysed by nucleoside triphosphate pyrophosphatase: maf.
  Cytidine => CMP. ATP + Cytidine <=> ADP + CMP (R00513, EC 2.7.1.48). Catalysed by uridine kinase: udk.
  CMP => Cytidine. CMP + H2O <=> Cytidine + Orthophosphate (R00511, EC 3.1.3.5). Catalysed by 5'/3'-nucleotidase: surE.
  Cytidine => CMP. UTP + Cytidine <=> UDP + CMP (R00516). Catalysed by uridine kinase: udk.
  CMP <=> CDP. ATP + CMP <=> ADP + CDP (R00512, EC 2.7.4.25). Catalysed by CMP/dCMP kinase: G5B37_02820.
  dCMP => dUMP. dCMP + H2O <=> dUMP + Ammonia (R01663, EC 3.5.4.12). Catalysed by dCMP deaminase: G5B37_09090.
  dCMP => Deoxycytidine. dCMP + H2O <=> Deoxycytidine + Orthophosphate (R01664, EC 3.1.3.5). Catalysed by 5'/3'-nucleotidase: surE.
  Deoxycytidine => dCMP. ATP + Deoxycytidine <=> ADP + dCMP (R01666, EC 2.7.1.74). Catalysed by deoxyadenosine/deoxycytidine kinase: G5B37_11910.
  dCMP <=> dCDP. ATP + dCMP <=> ADP + dCDP (R01665, EC 2.7.4.25). Catalysed by CMP/dCMP kinase: G5B37_02820.
  Deoxycytidine => Deoxyuridine. Deoxycytidine + H2O <=> Deoxyuridine + Ammonia (R02485, EC 3.5.4.5). Catalysed by cytidine deaminase: cdd (G5B37_12380).
  Cytidine => CMP. GTP + Cytidine <=> GDP + CMP (R00517, EC 2.7.1.48). Catalysed by uridine kinase: udk.
  Cytidine => CMP. dATP + Cytidine <=> dADP + CMP (R01548). Catalysed by uridine kinase: udk.
  Cytidine => Uridine. Cytidine + H2O <=> Uridine + Ammonia (R01878, EC 3.5.4.5). Catalysed by cytidine deaminase: cdd.
  Cytidine => CMP. dGTP + Cytidine <=> dGDP + CMP (R02091). Catalysed by uridine kinase: udk.
  Cytidine => CMP. dCTP + Cytidine <=> dCDP + CMP (R02371). Catalysed by uridine kinase: udk.
  Cytidine => CMP. dUTP + Cytidine <=> dUDP + CMP (R02372). Catalysed by uridine kinase: udk.
  3'-UMP => Uridine. 3'-UMP + H2O <=> Uridine + Orthophosphate (R01877, EC 3.1.3.6). Catalysed by 5'/3'-nucleotidase: surE.
  3'-CMP => Cytidine. 3'-CMP + H2O <=> Cytidine + Orthophosphate (R02370, EC 3.1.3.6). Catalysed by 5'/3'-nucleotidase: surE.
